EMBL GEMs Rhodoferax saidenbachensis DSM 22694: genome-scale metabolic model of Rhodoferax saidenbachensis DSM 22694
Built automatically with CarveMe from the RefSeq genome (Machado et al. 2018, PMID 30192979).

The model has 1973 reactions, 1419 metabolites and 952 genes. Metabolites by compartment: cytosol 903, periplasm 304, extracellular space 212.
The model file names no subsystems; reactions are grouped by the subsystem or pathway that their identifiers have in BiGG, VMH, KEGG or MetaCyc, so a group may be only a fragment of its pathway.

Subsystems (reactions, genes):
- Exchange and demand reactions: 215, 0
- Glycerophospholipid metabolism: 185, 24
- Transport, Inner Membrane: 173, 129
- Transport, Outer Membrane Porin: 171, 4
- Cofactor and Prosthetic Group Biosynthesis: 132, 120
- Cell Envelope Biosynthesis: 123, 51
- Nucleotide Salvage Pathway: 96, 64
- Alternate Carbon Metabolism: 90, 84
- Transport: 54, 84
- Membrane Lipid Metabolism: 53, 39
- Lipopolysaccharide Biosynthesis / Recycling: 47, 29
- Inorganic Ion Transport and Metabolism: 36, 33
- Arginine and proline metabolism: 29, 27
- Murein Recycling: 27, 21
- Oxidative Phosphorylation: 27, 39
- PHAs Metabolism: 24, 2
- Purine and Pyrimidine Biosynthesis: 24, 25
- Tyrosine, Tryptophan, and Phenylalanine Metabolism: 21, 28
- Reactions with no subsystem: 20, 14
- Valine, leucine, and isoleucine metabolism: 19, 20
- Transport, Outer Membrane: 18, 4
- Aromatic Compounds Degradation, B Ketoadipate pathway: 17, 9
- Transport, extracellular: 17, 8
- Methionine Metabolism: 15, 14
- Glycolysis / Gluconeogenesis: 15, 21
- Histidine metabolism: 15, 16
- Cysteine Metabolism: 14, 18
- Threonine and Lysine Metabolism: 13, 18
- Folate Metabolism: 12, 8
- Murein Biosynthesis: 12, 9
- Lysine metabolism: 11, 3
- Citric Acid Cycle: 11, 19
- Pentose phosphate pathway: 11, 12
- Alanine and Aspartate Metabolism: 10, 10
- Membrane Metabolism: 10, 1
- Pyruvate metabolism: 9, 14
- Nitrogen metabolism: 8, 8
- Glycine and Serine Metabolism: 8, 11
- 4 hydroxyphenylacetate catabolism: 7, 3
- Amino acids and related molecules: 7, 3
- Anaplerotic Reactions: 7, 8
- Lipids: 6, 4
- Vitamins and Cofactor Biosynthesis: 6, 5
- Glutamate metabolism: 6, 8
- Tyrosine metabolism: 5, 5
- Methylglyoxal Metabolism: 5, 7
- Aromatic Compound degradation: 5, 2
- Carbohydrates and related molecules: 5, 4
- Valine, leucine and isoleucine degradation: 4, 5
- NAD Metabolism: 4, 2
- Glycolysis: 3, 2
- Fatty Acid Degradation: 3, 3
- Propanoate metabolism: 3, 3
- Butanoate metabolism: 3, 2
- Sulfur metabolism: 3, 3
- Pyrimidine metabolism: 3, 2
- Pyrimidine catabolism: 3, 2
- Fatty acid activation: 3, 4
- Energy Metabolism: 3, 2
- Central Metabolism: 3, 6
- Glyoxylate and dicarboxylate metabolism: 3, 7
- Glycine, serine, alanine, and threonine metabolism: 3, 4
- Nucleotides and nucleic acids: 2, 2
- TCA cycle: 2, 2
- Glycerolipid metabolism: 2, 3
- 1 2 Propanediol Catabolism: 2, 1
- Glycine, serine and threonine metabolism: 2, 1
- Other Amino Acid Metabolism: 2, 5
- Transport, ABC system: 2, 5
- cyanophycin metabolism: 2, 1
- Fatty Acid Metabolism: 2, 1
- Purine metabolism: 2, 1
- Folate biosynthesis: 2, 1
- Riboflavin metabolism: 2, 1
- Fructose and mannose metabolism: 2, 4
- Photosynthesis: 2, 1
- Glyoxylate Metabolism: 2, 1
- Glutathione metabolism: 2, 2
- Terpenoid backbone biosynthesis: 2, 2
- Membrane bioenergetics: 2, 1
- Biomass and maintenance functions: 2, 4
- Gluconeogenesis: 2, 2
- Respiration: 2, 2
- Pentose and glucuronate interconversions: 2, 1
- Benzoate degradation: 1, 2
- Urea cycle and metabolism of amino groups: 1, 2
- Aminosugars metabolism: 1, 0
- Coenzymes and prosthetic groups: 1, 0
- Purine metabolism (De novo): 1, 2
- IMP Biosynthesis: 1, 2
- Redox Metabolism: 1, 2
- ATP-driven transport: 1, 3
- Urea cycle/amino group metabolism: 1, 1
- Other function: 1, 1
- Alternate Carbon and Nitrogen source, Amines and Polyamines Metabolism: 1, 1
- Lysine biosynthesis: 1, 1
- Tetrahydrobiopterin: 1, 1
- Fatty acid synthesis: 1, 0
- Methane metabolism: 1, 2
- Wood Ljungadhl Pathway: 1, 2
- Galactose metabolism: 1, 0
- Calvin cycle/Pentose phosphate pathway: 1, 1
- Channel-type facilitator: 1, 3
- Polyprenyl Metabolism: 1, 1
- Inositol phosphate metabolism: 1, 1
- Other: 1, 0
- Amino Acid Metabolism: 1, 2
- Homogentisate Pathway: 1, 1
- Putative Transporters: 1, 1
- Vitamin B6 metabolism: 1, 2
- Pyridoxine Metabolism: 1, 1
- Alanine, aspartate and glutamate metabolism: 1, 1
- Oxidoreduction of electron transfer metabolites: 1, 1
- SUCC transport: 1, 1
- Cofactor and Prosthetic Group Metabolism: 1, 3
- Thiamine metabolism: 1, 0
- Tryptophan metabolism: 1, 3
- UREA CYCLE: 1, 7

Biomass reaction Biomass reaction: 0.000215957 10-Formyltetrahydrofolate + 0.497466 L-Alanine + 0.000215957 S-Adenosyl-L-methionine + 0.286451 L-Arginine + 0.233442 L-Asparagine + 0.233442 L-Aspartate + 52.4155 ATP + 0.00504062 Calcium + 0.00504062 Chloride + 0.000557809 Coenzyme A + 9.68419e-05 Co2+ + 0.129292 CTP + 0.000686609 Cu2+ + 0.0886878 L-Cysteine + 0.0253397 DATP + 0.0261638 DCTP + 0.0261638 DGTP + 0.0253397 DTTP + 0.000215957 Flavin adenine dinucleotide oxidized + 0.00650293 Fe2+ + 0.00756142 Fe3+ + 0.254849 L-Glutamine + 0.254849 L-Glutamate + 0.59329 Glycine + 0.208303 GTP + 47.0666 H2O + 0.0917461 L-Histidine + 0.281354 L-Isoleucine + 0.189029 Potassium + 0.436303 L-Leucine + 0.332324 L-Lysine + 0.148832 L-Methionine + 0.00840103 Magnesium + 0.000215957 5,10-Methylenetetrahydrofolate + 0.000669178 Mn2+ + 9.68419e-05 Menaquinol 8 + 0.00177318 Nicotinamide adenine dinucleotide + 0.000432883 Nicotinamide adenine dinucleotide phosphate + 0.179414 L-Phenylalanine + 0.214074 L-Proline + 0.000215957 Pyridoxal 5'-phosphate + 0.000215957 Riboflavin + 0.208977 L-Serine + 0.004201 Sulfate + 0.000215957 5,6,7,8-Tetrahydrofolate + 0.000215957 Thiamine diphosphate + 0.245675 L-Threonine + 0.0550478 L-Tryptophan + 0.133541 L-Tyrosine + 0.0968419 Undecaprenyl-diphospho-N-acetylmuramoyl-(N-acetylglucosamine)-L-ala-D-glu-meso-2,6-diaminopimeloyl-D-ala-D-ala + 0.139553 UTP + 0.409798 L-Valine + 0.000330231 Zinc => 52.2462 ADP + 52.2462 H+ + 52.242 Phosphate + 0.749462 Diphosphate